1,6-anhydro-N-acetylmuramate degradation in Corticimicrobacter populi

Class: Amino-sugar metabolism. Proteins placed by automatic annotation (unreviewed entries).

Member: anhydro-N-acetylmuramic acid kinase (EC 2.7.1.170). Genes: anmK (DD235_01995, A0A2V1K1F9)
  1,6-anhydro-N-acetyl-beta-muramate + ATP + H2O = N-acetyl-D-muramate 6-phosphate + ADP + H(+) [RHEA:24952]
